Fructose and mannose metabolism in Lactobacillus kunkeei MP2
Subsystem of AGORA2 Lactobacillus kunkeei MP2, a genome-scale metabolic model of Lactobacillus kunkeei MP2, version 2.01. It holds 4 reactions and 5 genes.
Reactions are grouped by the subsystem they have in other AGORA2 strains.

1. D-mannitol dehydrogenase (MANAD_D), EC 1.1.1.67, 1.1.1.11
   D-Mannitol + NAD+ ⇌ D-Fructose + H+ + NADH  (cytoplasm)
   MetaNetX MNXR79224

2. Hexokinase (D-Fructose:ATP) (HEX7), EC 2.7.1.1, 2.7.1.4
   ATP + D-Fructose → ADP + D-Fructose 6-phosphate + H+  (cytoplasm)
   Genes: Lactobacillus_kunkeei_MP2__.RAST.CDS.586 or Lactobacillus_kunkeei_MP2__.RAST.CDS.411 or Lactobacillus_kunkeei_MP2__.RAST.CDS.409
   KEGG R00867; MetaNetX MNXR100614

3. D-Fructose-6-phosphate D-erythrose-4-phosphate-lyase (F6PE4PL), EC 4.1.2.22
   D-Fructose 6-phosphate + phosphate → Acetyl phosphate + D-Erythrose 4-phosphate + H2O  (cytoplasm)
   Genes: Lactobacillus_kunkeei_MP2__.RAST.CDS.367
   MetaNetX MNXR84793

4. D-Sorbitol Dehydrogenase (D-Fructose Producing) (SBTD_D2), EC 1.1.1.14, 1.1.1.15
   NAD+ + D-glucitol → D-Fructose + H+ + NADH  (cytoplasm)
   Genes: Lactobacillus_kunkeei_MP2__.RAST.CDS.585
   KEGG R00875; MetaNetX MNXR104283

Genes: Lactobacillus_kunkeei_MP2__.RAST.CDS.367, Lactobacillus_kunkeei_MP2__.RAST.CDS.586, Lactobacillus_kunkeei_MP2__.RAST.CDS.411, Lactobacillus_kunkeei_MP2__.RAST.CDS.409, Lactobacillus_kunkeei_MP2__.RAST.CDS.585